Pathway: Galactose metabolism - Paramicrobacterium salitolerans CJ85
KEGG pathway psae00052
Organism: Paramicrobacterium salitolerans CJ85
Genes are placed on KEGG's reference pathway by orthology. The organism may not use every step.
Only part of this genome's gene assignments is listed here.
Class: Metabolism > Carbohydrate metabolism

## Reactions
UDP-alpha-D-galactose <=> UDP-glucose. UDP-glucose <=> UDP-alpha-D-galactose (R00291, EC 5.1.3.2). Catalysed by UDP-glucose 4-epimerase: galE (ACSAGD_08960).
D-Glucose 1-phosphate <=> alpha-D-Glucose 6-phosphate (R00959, EC 5.4.2.2). Catalysed by phosphoglucomutase: pgm (ACSAGD_01460).

## Modules complete in this genome
UDP-Galf biosynthesis, UDP-Glc => UDP-Galf (M01004)
